Organism: Sorghum bicolor
Source: MapMan bin assignment (PLAZA 5.0)

Genes assigned to this bin (4):
- LOC8056374 (primary amine oxidase 2)
- LOC8069427 (primary amine oxidase)
- LOC8081828 (primary amine oxidase 2)
- LOC8068603 (primary amine oxidase 2)

MapMan bin: Polyamine metabolism > polyamine degradation > copper-containing amine oxidase (CuAO)
Identifier: 8.5.1
Parent bin: Polyamine metabolism > polyamine degradation
